# Cell wall organisation > lignin > monolignol biosynthesis > caffeoyl shikimate esterase (CSE)

Organism: Helianthus annuus
Source: MapMan bin assignment (PLAZA 5.0)

Genes assigned to this bin (3):
- HanXRQChr04g0096821
- HanXRQChr10g0304561
- HanXRQChr16g0504241

Identifier: 21.6.1.3
Parent bin: Cell wall organisation > lignin > monolignol biosynthesis
